UDP-N-acetyl-alpha-D-glucosamine biosynthesis in Candidatus Moduliflexus flocculans

Class: Nucleotide-sugar biosynthesis. Proteins placed by automatic annotation (unreviewed entries).

Sub-pathway: UDP-N-acetyl-alpha-D-glucosamine from N-acetyl-alpha-D-glucosamine 1-phosphate
Step 1 of 1: UDP-N-acetylglucosamine diphosphorylase (EC 2.7.7.23); glucosamine-1-phosphate N-acetyltransferase (EC 2.3.1.157). Genes: U14_03359 (A0A081BNZ4), U14_00510 (A0A0S6VUN5)
  N-acetyl-alpha-D-glucosamine 1-phosphate + UTP + H(+) = UDP-N-acetyl-alpha-D-glucosamine + diphosphate [RHEA:13509]
  alpha-D-glucosamine 1-phosphate + acetyl-CoA = N-acetyl-alpha-D-glucosamine 1-phosphate + CoA + H(+) [RHEA:13725]
